NAD(+) biosynthesis in Leishmania braziliensis

Class: Cofactor biosynthesis. Proteins placed by automatic annotation (unreviewed entries).

Sub-pathway: nicotinate D-ribonucleotide from nicotinate
Step 1 of 1: nicotinate phosphoribosyltransferase (EC 6.3.4.21). Genes: LBRM_33_1160 (A4HLF1)
  5-phospho-alpha-D-ribose 1-diphosphate + nicotinate + ATP + H2O = nicotinate beta-D-ribonucleotide + ADP + phosphate + diphosphate [RHEA:36163]

Sub-pathway: quinolinate from L-kynurenine
Step 2 of 3: kynureninase (EC 3.7.1.3). Genes: KYNU (LBRM_26_2160, A4HF68)
  L-kynurenine + H2O = anthranilate + L-alanine + H(+) [RHEA:16813]
  3-hydroxy-L-kynurenine + H2O = 3-hydroxyanthranilate + L-alanine + H(+) [RHEA:25143]

Not placed at a step:
Other members. Genes: LBRM_32_1840 (A4HKF4)
